Organism: Shewanella frigidimarina NCIMB 400. Proteins placed by automatic annotation (unreviewed entries).

Sub-pathway: chorismate from D-erythrose 4-phosphate and phosphoenolpyruvate
Step 1 of 7: 3-deoxy-7-phosphoheptulonate synthase (EC 2.5.1.54). Genes: Sfri_2916 (Q07Z09), Sfri_2299 (Q081C0), Sfri_0628 (Q087S7)
  D-erythrose 4-phosphate + phosphoenolpyruvate + H2O = 7-phospho-2-dehydro-3-deoxy-D-arabino-heptonate + phosphate [RHEA:14717]

Pathway: chorismate biosynthesis (metabolic intermediate biosynthesis) in Shewanella frigidimarina NCIMB 400.
